Organism: Helianthus annuus
Source: MapMan bin assignment (PLAZA 5.0)

Genes assigned to this bin (3):
- HanXRQChr04g0100201
- HanXRQChr09g0265791
- HanXRQChr09g0271691

MapMan bin: Carbohydrate metabolism > nucleotide sugar biosynthesis > GDP-D-mannose biosynthesis > GDP-D-mannose pyrophosphorylase activator (KONJAC)
Identifier: 3.13.1.2
Parent bin: Carbohydrate metabolism > nucleotide sugar biosynthesis > GDP-D-mannose biosynthesis
